Ubiquinone and other terpenoid-quinone biosynthesis in Pusillibacter faecalis
Subsystem of 2714358.3 (emmamglass/ProbioticsAndWomensHealth), a genome-scale metabolic model of Pusillibacter faecalis. It holds 12 reactions and 21 genes.
The model file names no subsystems; reactions are grouped by the subsystem or pathway that their identifiers have in BiGG, VMH, KEGG or MetaCyc, so a group may be only a fragment of its pathway.
The model names genes by KEGG entries, such as tba:TERMP_01282. These are probably homologs, not this organism's own genes.

1. Tyrosine Transaminase (rxn37937_c), EC 2.6.1.1, 2.6.1.5, 2.6.1.57
   L-Tyrosine + 2-Oxoglutarate <=> p-hydroxyphenylpyruvate + L-Glutamate  (cytosol)
   Genes: tba:TERMP_01282 or nop:Nos7524_4807 or obj:EIO64_06440 or mdv:C5Q96_00430 or obj:EIO64_15825

2. R08774 (rxn15783_c), EC 2.1.1.201
   2-Polyprenyl-6-methoxy-1,4-benzoquinone + S-Adenosyl-L-methionine <=> 2-Polyprenyl-3-methyl-6-methoxy-1,4-benzoquinone + S-Adenosyl-homocysteine + H+  (cytosol)
   Genes: stf:Ssal_02068 or hea:HL652_14995 or fbu:UJ101_01854 or mpg:Theba_0630 or cpo:COPRO5265_1509 or meku:HUW50_26315

3. S-Adenosyl-L-Methione:Demethylmenaquinone Methyltransferase (rxn06831_c), EC 2.1.1.163
   2dmmq7 + S-Adenosyl-L-methionine <=> S-Adenosyl-homocysteine + H+ + mql7  (cytosol)
   Genes: stf:Ssal_02068 or hea:HL652_14995 or fbu:UJ101_01854 or mpg:Theba_0630 or cpo:COPRO5265_1509 or meku:HUW50_26315

4. S-adenosyl-L-methione:demethylmenaquinol methyltransferase (rxn16584_c), EC 2.1.1.163
   Demethylmenaquinol + S-Adenosyl-L-methionine <=> S-Adenosyl-homocysteine + H+ + Menaquinol  (cytosol)
   Genes: stf:Ssal_02068 or hea:HL652_14995 or fbu:UJ101_01854 or mpg:Theba_0630 or cpo:COPRO5265_1509 or meku:HUW50_26315

5. Nadh:Menaquinone Oxidoreductase (rxn11156_c), EC 1.6.5.2
   mql7 + NADH + H+ <=> Menaquinol + NAD  (cytosol)
   Genes: mhi:Mhar_2273 or rso:RSc2207 or dat:HRM2_16600 or dgi:Desgi_2643 or bsca:BBSC_1291

6. rxn03397_c, EC 2.1.1.201
   2-Octaprenyl-6-methoxy-1,4-benzoquinone + S-Adenosyl-L-methionine => 2-Octaprenyl-3-methyl-6-methoxy-1,4-benzoquinone + S-Adenosyl-homocysteine + H+  (cytosol)
   Genes: stf:Ssal_02068 or hea:HL652_14995 or fbu:UJ101_01854 or mpg:Theba_0630 or cpo:COPRO5265_1509 or meku:HUW50_26315

7. rxn04674 (rxn04674_c), EC 2.1.1.163
   Demethylphylloquinone + S-Adenosyl-L-methionine => Vitamin K1 + S-Adenosyl-homocysteine + H+  (cytosol)
   Genes: stf:Ssal_02068 or hea:HL652_14995 or fbu:UJ101_01854 or mpg:Theba_0630 or cpo:COPRO5265_1509 or meku:HUW50_26315

8. 4-hydroxy-3-polyprenylbenzoate carboxy-lyase (rxn33766_c), EC 4.1.1.-
   2-Polyprenylphenol + CO2 <=> 4-Hydroxy-3-polyprenylbenzoate + H+  (cytosol)
   Genes: rle:RL4461 or cck:Ccar_07980

9. R07502 (rxn23798_c), EC 5.5.1.24
   2,3-Dimethyl-5-phytylquinol => gamma-Tocopherol  (cytosol)
   Genes: acac:EYQ97_13270

10. R07503 (rxn23799_c)
   2-Methyl-6-phytylquinol => delta-Tocopherol  (cytosol)
   Genes: acac:EYQ97_13270

11. Sephchc Synthase (rxn17648_c), EC 2.2.1.9
   Isochorismate + 2-Oxoglutarate + H+ => CO2 + 2-Succinyl-5-enolpyruvyl-6-hydroxy-3-cyclohexene-1-carboxylate  (cytosol)
   Genes: tpi:TREPR_2540

12. 5-Enolpyruvoyl-6-Hydroxy-2-Succinylcyclohex-3-Ene-1-Carboxylate Pyruvate-Lyase [(1R,6R)-6-Hydroxy-2-Succinylcyclohexa-2,4-Diene-1-Carboxylate-Forming] (rxn25492_c), EC 4.2.99.20
   2-Succinyl-5-enolpyruvyl-6-hydroxy-3-cyclohexene-1-carboxylate => SHCHC + Pyruvate  (cytosol)
   Genes: bmyc:DJ92_1939